Organism: Acidithiobacillus ferrooxidans ATCC 23270. Proteins placed by automatic annotation (unreviewed entries).

Sub-pathway: lipid IV(A) from (3R)-3-hydroxytetradecanoyl-[acyl-carrier-protein] and UDP-N-acetyl-alpha-D-glucosamine
Step 1 of 6: acyl-[acyl-carrier-protein]--UDP-N-acetylglucosamine O-acyltransferase (EC 2.3.1.129). Genes: lpxA (AFE_1456, B7JA33)
  a (3R)-hydroxyacyl-[ACP] + UDP-N-acetyl-alpha-D-glucosamine = a UDP-3-O-[(3R)-3-hydroxyacyl]-N-acetyl-alpha-D-glucosamine + holo-[ACP] [RHEA:67812]
Step 4 of 6: UDP-2,3-diacylglucosamine diphosphatase (EC 3.6.1.54). Genes: lpxH (AFE_1987, B7JC82)
  UDP-2-N,3-O-bis[(3R)-3-hydroxytetradecanoyl]-alpha-D-glucosamine + H2O = 2-N,3-O-bis[(3R)-3-hydroxytetradecanoyl]-alpha-D-glucosaminyl 1-phosphate + UMP + 2 H(+) [RHEA:25213]

Pathway: lipid IV(A) biosynthesis (glycolipid biosynthesis) in Acidithiobacillus ferrooxidans ATCC 23270.
